nonaprenyl diphosphate biosynthesis II

Organism: Nelumbo nucifera
Source: SacredlotusCyc enzyme list, placed on PMN pathways by enzyme name (computationally predicted pathway/genome database)

Identifier: PWY-6520
Synonyms: solanesyl diphosphate biosynthesis; solanesyl pyrophosphate biosynthesis
Pathway class: Polyprenyl Biosynthesis
Linked pathways: (2E,6E)-farnesyl diphosphate -> trans, trans-farnesyl diphosphate biosynthesis
Evidence in the reference record: computational

Summary (from the reference record of this pathway):
Isoprenoids are among the most diverse and widely distributed natural compounds. They include both essential products (sterols, quinones, prenylated proteins, chlorophylls) and secondary metabolites (plant terpenoids and hormones) [PMID 15024605]. In this pathway all-trans-geranyl-geranyl diphosphate and multiple units of isopentenyl diphosphate (IPP) undergo a series of polymerizations to form a polyisoprenoid chain of nine units, known as all-trans-nonaprenyl diphosphate or solanesyl diphosphate. In most organisms, the enzyme that adds the isoprenyl units to form all-trans-nonaprenyl diphosphate prefers geranyl diphosphate, as described in nonaprenyl diphosphate biosynthesis I. However, the enzymes found in Arabidopsis thaliana were shown to prefer all-trans-geranyl-geranyl diphosphate [PMID 12437513]. Additional isoprenoid units are added to a maximal length that is determined by the specific synthase. Most organisms generate polyprenyl chains of predominantly one length. Once completed, the polyprenyl chain is incorporated into other molecules, such as quinones. However, the enzyme that attaches the polyprenyl chain to the quinone precursor molecule does not have a preference towards a particular length. Thus, the length of the polyprenyl chain in the mature quinone molecule is determined by the predominant polyprenyl diphosphate synthase enzyme of the organism. Quinones with nine isoprenyl units in the side chains are very common. They are the predominant form of plastoquinones, found in green plants and cyanobacteria, and are the major quinones in some large Gram-negative and Gram-positive genera, including the Pseudomonads and the Streptococci. Nine-isoprenyl quinones are also found in many animals, including the rat. Arabidopsis thaliana col possesses two alleles of solanesyl diphosphate synthases - SPS2 supplies the precursor of the plastoquinone side-chain, while SPS1 contributes to the biosynthesis of the ubiquinone side-chain [PMID 15784989]. A third view of the pathway (PWY-5805-ARA) shows FPP as the starting compound and explicitly depicts the intermediate compounds.

Reactions in order:
1. geranylgeranyl diphosphate + 5 3-methylbut-3-en-1-yl diphosphate => all-trans-nonaprenyl diphosphate + 5 diphosphate (EC 2.5.1.85; RXN-11486)
   enzyme: geranylgeranyl-diphosphate all-trans-nonaprenyl diphosphate synthase, encoded by LOC104610500, LOC104585964

Genes (2): LOC104610500, LOC104585964
